Lipoprotein biosynthesis (signal peptide cleavage) in Terasakiispira papahanaumokuakeensis

Class: Protein modification. Proteins placed by automatic annotation (unreviewed entries).

Other members. Genes: lspA (BFW38_14395, A0A1E2VER0)
